Folate biosynthesis in Alkanindiges illinoisensis DSM 15370
Subsystem of EMBL GEMs Alkanindiges illinoisensis DSM 15370, a genome-scale metabolic model of Alkanindiges illinoisensis DSM 15370. It holds 3 reactions and 2 genes.
The model file names no subsystems; reactions are grouped by the subsystem or pathway that their identifiers have in BiGG, VMH, KEGG or MetaCyc, so a group may be only a fragment of its pathway.

1. Dihydroneopterin aldolase
   Dihydroneopterin → Glycolaldehyde + 2 Amino 4 hydroxy 6 hydroxymethyl 7 8 dihydropteridine  (cytosol)

2. Dihydropteroate synthase
   4-Aminobenzoate + 2 Amino 4 hydroxy 6 hydroxymethyl 7 8 dihydropteridine → Dihydropteroate + H2O  (cytosol)
   Genes: WP_026471000.1

3. PABB, EC 2.6.1.85
   Chorismate + Ammonium → 4-amino-4-deoxychorismate + H2O  (cytosol)
   Genes: WP_051526853.1